Menaquinone biosynthesis in Mangrovihabitans endophyticus

Class: Quinol/quinone metabolism. Proteins placed by automatic annotation (unreviewed entries).

Sub-pathway: menaquinol from 1,4-dihydroxy-2-naphthoate
Step 2 of 2: demethylmenaquinone methyltransferase (EC 2.1.1.163). Genes: menG (GCM10012284_34120, A0A8J3C1R0)
  a 2-demethylmenaquinol + S-adenosyl-L-methionine = a menaquinol + S-adenosyl-L-homocysteine + H(+) [RHEA:42640]

Not placed at a step:
Member: futalosine hydrolase (EC 3.2.2.26). Genes: mqnB (GCM10012284_35990, A0A8J3BZS2)
  futalosine + H2O = dehypoxanthine futalosine + hypoxanthine [RHEA:25904]
Member: aminodeoxyfutalosine synthase (EC 2.5.1.120). Genes: mqnE (GCM10012284_34290, A0A8J3FP70)
  3-[(1-carboxyvinyl)-oxy]benzoate + S-adenosyl-L-methionine + H2O = 6-amino-6-deoxyfutalosine + hydrogencarbonate + L-methionine + H(+) [RHEA:33075]
Member: cyclic dehypoxanthinyl futalosine synthase (EC 1.21.98.1). Genes: mqnC (GCM10012284_34140, A0A8J3FP64)
  dehypoxanthine futalosine + S-adenosyl-L-methionine = cyclic dehypoxanthinylfutalosinate + 5'-deoxyadenosine + L-methionine + H(+) [RHEA:33083]
Member: 5,8-dihydroxy-2-naphthoate synthase (EC 4.1.99.29). Genes: mqnD (GCM10012284_36000, A0A8J3C2D3)
  cyclic dehypoxanthinylfutalosinate = 1,4-dihydroxy-6-naphthoate + dihydroxyacetone [RHEA:33087]
Member: chorismate dehydratase (EC 4.2.1.151). Genes: mqnA (GCM10012284_34190, A0A8J3BZE1)
  chorismate = 3-[(1-carboxyvinyl)-oxy]benzoate + H2O [RHEA:40051]
